A KEGG organism pathway
Organism: Trypanosoma cruzi (Eukaryotes > Protists > Euglenozoa > Kinetoplasts)
The steps and any description are KEGG's general ones. This genome's genes are matched to them by orthology.

Reactions
* Malonyl-[acp] methyl ester => 3-Ketoglutaryl-[acp] methyl ester. Malonyl-[acp] methyl ester + Malonyl-[acyl-carrier protein] <=> 3-Ketoglutaryl-[acp] methyl ester + CO2 + Acyl-carrier protein (R10115, EC 2.3.1.179). Catalysed by 3-oxoacyl-[acyl-carrier-protein] synthase II: 504157.20, 511109.120.
* 3-Ketoglutaryl-[acp] methyl ester => 3-Hydroxyglutaryl-[acp] methyl ester. 3-Ketoglutaryl-[acp] methyl ester + NADPH + H+ <=> 3-Hydroxyglutaryl-[acp] methyl ester + NADP+ (R10116, EC 1.1.1.100). Catalysed by 3-oxoacyl-[acyl-carrier protein] reductase: 511627.150.
* Glutaryl-[acp] methyl ester => 3-Ketopimeloyl-[acp] methyl ester. Glutaryl-[acp] methyl ester + Malonyl-[acyl-carrier protein] <=> 3-Ketopimeloyl-[acp] methyl ester + CO2 + Acyl-carrier protein (R10119, EC 2.3.1.179). Catalysed by 3-oxoacyl-[acyl-carrier-protein] synthase II: 504157.20, 511109.120.
* 3-Ketopimeloyl-[acp] methyl ester => 3-Hydroxypimeloyl-[acp] methyl ester. 3-Ketopimeloyl-[acp] methyl ester + NADPH + H+ <=> 3-Hydroxypimeloyl-[acp] methyl ester + NADP+ (R10120, EC 1.1.1.100). Catalysed by 3-oxoacyl-[acyl-carrier protein] reductase: 511627.150.
* Biotin => Biotinyl-5'-AMP. ATP + Biotin <=> Diphosphate + Biotinyl-5'-AMP (R01074, EC 6.3.4.15). Catalysed by BirA family transcriptional regulator, biotin operon repressor / biotin---[acetyl-CoA-carboxylase] ligase: 509749.10, 510719.60.
* Biotinyl-5'-AMP => Holo-[carboxylase]. Biotinyl-5'-AMP + Apo-[carboxylase] <=> AMP + Holo-[carboxylase] (R05145, EC 6.3.4.15). Catalysed by BirA family transcriptional regulator, biotin operon repressor / biotin---[acetyl-CoA-carboxylase] ligase: 509749.10, 510719.60.

Name of this pathway: Biotin metabolism - Trypanosoma cruzi
KEGG pathway tcr00780
Class: Metabolism > Metabolism of cofactors and vitamins
